MapMan bin: Vesicle trafficking > Golgi-ER retrograde trafficking > vesicle tethering > DSL1 tethering complex > component MIP1
Species: Gossypium hirsutum
Database: MapMan bin assignment (PLAZA 5.0)
Identifier: 22.2.3.2.2
Parent bin: Vesicle trafficking > Golgi-ER retrograde trafficking > vesicle tethering > DSL1 tethering complex

Genes assigned to this bin (2):
- Gohir.D07G174400
- Gohir.A07G168100
